Chromatin organisation > nucleosome remodeling > SWI/SNF chromatin remodeling complexes > core modules > component BSH
Carica papaya, MapMan bin assignment (PLAZA 5.0)

Identifier: 12.4.1.1.5
Parent bin: Chromatin organisation > nucleosome remodeling > SWI/SNF chromatin remodeling complexes > core modules

Genes assigned to this bin (2):
- Cpa.g.sc146.8
- Cpa.g.c44700
